Organism: Mus musculus (translated from human by orthology)

Regulation collected from pathway and interaction resources:
Foxp3 (Forkhead box protein P3) regulates transcription of [this gene product] [HTRIdb; PMID 20554955]

Target: Uqcc3
Identifier: Q8K2T4
Protein name: Ubiquinol-cytochrome-c reductase complex assembly factor 3